One subsystem of EMBL GEMs Chromobacterium violaceum ATCC 12472, a genome-scale metabolic model of Chromobacterium violaceum ATCC 12472: 8 reactions and 6 genes.
The model file names no subsystems; reactions are grouped by the subsystem or pathway that their identifiers have in BiGG, VMH, KEGG or MetaCyc, so a group may be only a fragment of its pathway.

1. D Lysine2 oxoglutarate aminotransferase
   2-Oxoglutarate + D-Lysine <-> D-Glutamate + 6-Amino-2-oxohexanoate  (cytosol)
   Genes: CV_RS01565 [WP_011133886_1]

2. D Lysinepyruvate aminotransferase
   Pyruvate + D-Lysine <-> D-Alanine + 6-Amino-2-oxohexanoate  (cytosol)
   Genes: CV_RS01565 [WP_011133886_1]

3. Lysine oxygenase, EC 1.13.12.2
   L-Lysine + O2 -> CO2 + H+ + H2O + 5-Aminopentanamide  (cytosol)

4. APENTAMAH, EC 3.5.1.30
   H2O + 5-Aminopentanamide -> 5-Aminopentanoate + Ammonia  (cytosol)

5. 5-aminopentanoate:2-oxoglutarate aminotransferase, EC 2.6.1.48
   2-Oxoglutarate + 5-Aminopentanoate <-> L-Glutamate + 5-Oxopentanoate  (cytosol)

6. Glutarate-semialdehyde:NAD+ oxidoreductase, EC 1.2.1.20
   H2O + NAD+ + 5-Oxopentanoate -> 2 H+ + NADH + Glutarate  (cytosol)
   Genes: CV_RS18145 [WP_011137214_1] or gabD [WP_011137474_1] or CV_RS20230 [WP_011137639_1]

7. Glutaryl-CoA synthetase, EC 6.2.1.6
   ATP + CoA + Glutarate -> ADP + Phosphate + Glutaryl-CoA  (cytosol)
   Genes: sucD [WP_011134631_1]

8. Glutaryl-CoA dehydrogenase (citosol), EC 1.3.99.7
   FAD + H+ + Glutaryl-CoA -> Crotonoyl-CoA + CO2 + FADH2  (cytosol)
   Genes: CV_RS19390 [WP_011137465_1]

Subsystem: Lysine metabolism